Organism: Calcarius ornatus. Proteins placed by automatic annotation (unreviewed entries).

Member: leukotriene-A4 hydrolase (EC 3.3.2.6). Genes: Lta4h (CALORN_R03005, A0A851ZHH7)
  leukotriene A4 + H2O = leukotriene B4 [RHEA:22324]

Pathway: leukotriene B4 biosynthesis (lipid metabolism) in Calcarius ornatus.
